A KEGG organism pathway
Organism: Cebidichthys violaceus (monkeyface prickleback) (Eukaryotes > Animals > Fishes > other Teleostei)
Projected from a reference pathway through KEGG orthologs, so not all of it need apply to this organism.

## Reaction sequence 1
1. Pyruvate + Thiamin diphosphate => 2-(alpha-Hydroxyethyl)thiamine diphosphate. Pyruvate + Thiamin diphosphate <=> 2-(alpha-Hydroxyethyl)thiamine diphosphate + CO2 (R00014, EC 1.2.4.1). Catalysed by pyruvate dehydrogenase E1 component subunit alpha: pdha1b (137872062), pdha1a (137876323); pyruvate dehydrogenase E1 component subunit beta: pdhb (137880712).
2. 2-(alpha-Hydroxyethyl)thiamine diphosphate + Enzyme N6-(lipoyl)lysine <=> [Dihydrolipoyllysine-residue acetyltransferase] S-acetyldihydrolipoyllysine + Thiamin diphosphate (R03270, EC 1.2.4.1). Catalysed by pyruvate dehydrogenase E1 component subunit alpha: pdha1b, pdha1a; pyruvate dehydrogenase E1 component subunit beta: pdhb.
3. [Dihydrolipoyllysine-residue acetyltransferase] S-acetyldihydrolipoyllysine => Acetyl-CoA + Enzyme N6-(dihydrolipoyl)lysine. Acetyl-CoA + Enzyme N6-(dihydrolipoyl)lysine <=> CoA + [Dihydrolipoyllysine-residue acetyltransferase] S-acetyldihydrolipoyllysine (R02569, EC 2.3.1.12). Catalysed by pyruvate dehydrogenase E2 component (dihydrolipoyllysine-residue acetyltransferase): dlat (137876351).
  Alternative to steps 1-3: Pyruvate => Acetyl-CoA. Pyruvate + CoA + NAD+ <=> Acetyl-CoA + CO2 + NADH + H+ (R00209, EC 1.2.1.104). Catalysed by pyruvate dehydrogenase E1 component subunit alpha: pdha1b, pdha1a; pyruvate dehydrogenase E1 component subunit beta: pdhb; dihydrolipoyl dehydrogenase: dldh (137881390); pyruvate dehydrogenase E2 component (dihydrolipoyllysine-residue acetyltransferase): dlat.
4. Enzyme N6-(dihydrolipoyl)lysine <=> Enzyme N6-(lipoyl)lysine. Enzyme N6-(dihydrolipoyl)lysine + NAD+ <=> Enzyme N6-(lipoyl)lysine + NADH + H+ (R07618, EC 1.8.1.4). Catalysed by dihydrolipoyl dehydrogenase: dldh.

## Reaction sequence 2
1. Glycine + Lipoylprotein <=> [Protein]-S8-aminomethyldihydrolipoyllysine + CO2 (R03425, EC 1.4.4.2). Catalysed by glycine cleavage system P protein (glycine dehydrogenase): gldc (137879953).
2. [Protein]-S8-aminomethyldihydrolipoyllysine + Tetrahydrofolate <=> Dihydrolipoylprotein + 5,10-Methylenetetrahydrofolate + Ammonia (R04125, EC 2.1.2.10). Catalysed by glycine cleavage system T protein (aminomethyltransferase): amt (137889428).
3. Dihydrolipoylprotein <=> Lipoylprotein. Dihydrolipoylprotein + NAD+ <=> Lipoylprotein + NADH + H+ (R03815, EC 1.8.1.4). Catalysed by dihydrolipoyl dehydrogenase: dldh.
4. From the substrate of step 2: Glycine + Tetrahydrofolate => Ammonia + 5,10-Methylenetetrahydrofolate. Glycine + Tetrahydrofolate + NAD+ <=> 5,10-Methylenetetrahydrofolate + Ammonia + CO2 + NADH + H+ (R01221, EC 1.4.1.27). Catalysed by glycine cleavage system P protein (glycine dehydrogenase): gldc; dihydrolipoyl dehydrogenase: dldh; glycine cleavage system T protein (aminomethyltransferase): amt; glycine cleavage system H protein: 137881811, gcshb (137887886).

## Reaction sequence 3
1. Octanoyl-[acp] => [Glycine cleavage system H]-N6-octanoyl-L-lysine. Octanoyl-[acp] + Glycine cleavage system H <=> [Glycine cleavage system H]-N6-octanoyl-L-lysine + Acyl-carrier protein (R12428, EC 2.3.1.181). Catalysed by lipoyl(octanoyl) transferase 2: lipt2 (137868398).
2. [Glycine cleavage system H]-N6-octanoyl-L-lysine => Dihydrolipoylprotein. [Glycine cleavage system H]-N6-octanoyl-L-lysine + [Fe-S] cluster scaffold protein carrying a [4Fe-4S]2+ cluster + 2 S-Adenosyl-L-methionine + 2 Reduced [2Fe-2S] ferredoxin + 8 H+ <=> Dihydrolipoylprotein + [Fe-S] cluster scaffold protein + 2 Hydrogen sulfide + 4 Fe2+ + 2 L-Methionine + 2 5'-Deoxyadenosine + 2 Oxidized [2Fe-2S] ferredoxin (R12424, EC 2.8.1.8). Catalysed by lipoyl synthase: lias (137868587).
3. Dihydrolipoylprotein => Enzyme N6-(dihydrolipoyl)lysine. Dihydrolipoylprotein + Lipoyl-carrier protein E2 <=> Glycine cleavage system H + Enzyme N6-(dihydrolipoyl)lysine (R12432, EC 2.3.1.204). Catalysed by lipoyltransferase 1: lipt1 (137887874).

## Reaction sequence 4
1. Octanoyl-[acp] => [Lipoyl-carrier protein E2]-N6-octanoyl-L-lysine. Octanoyl-[acp] + Lipoyl-carrier protein E2 <=> [Lipoyl-carrier protein E2]-N6-octanoyl-L-lysine + Acyl-carrier protein (R12427, EC 2.3.1.181). Catalysed by lipoyltransferase 1: lipt1.
2. [Lipoyl-carrier protein E2]-N6-octanoyl-L-lysine => Enzyme N6-(dihydrolipoyl)lysine. [Lipoyl-carrier protein E2]-N6-octanoyl-L-lysine + [Fe-S] cluster scaffold protein carrying a [4Fe-4S]2+ cluster + 2 S-Adenosyl-L-methionine + 2 Reduced [2Fe-2S] ferredoxin + 8 H+ <=> Enzyme N6-(dihydrolipoyl)lysine + [Fe-S] cluster scaffold protein + 2 Hydrogen sulfide + 4 Fe2+ + 2 L-Methionine + 2 5'-Deoxyadenosine + 2 Oxidized [2Fe-2S] ferredoxin (R12423, EC 2.8.1.8). Catalysed by lipoyl synthase: lias.
3. From the substrate of step 1: Octanoyl-[acp] => [Glycine cleavage system H]-N6-octanoyl-L-lysine. Reaction R12428 (lipt2), as in step 1 of reaction sequence 3.
4. [Glycine cleavage system H]-N6-octanoyl-L-lysine => Dihydrolipoylprotein. Reaction R12424 (lias), as in step 2 of reaction sequence 3.

## Further reactions
  Links Enzyme N6-(dihydrolipoyl)lysine + 2-Methylpropanoyl-CoA and [Dihydrolipoyllysine-residue (2-methylpropanoyl)transferase] S-(2-methylpropanoyl)dihydrolipoyllysine. 2-Methylpropanoyl-CoA + Enzyme N6-(dihydrolipoyl)lysine <=> CoA + [Dihydrolipoyllysine-residue (2-methylpropanoyl)transferase] S-(2-methylpropanoyl)dihydrolipoyllysine (R02662, EC 2.3.1.168). Catalysed by 2-oxoisovalerate dehydrogenase E2 component (dihydrolipoyl transacylase): dbt (137883727).
  Links Enzyme N6-(dihydrolipoyl)lysine + (S)-2-Methylbutanoyl-CoA and [Dihydrolipoyllysine-residue (2-methylpropanoyl)transferase] S-(2-methylbutanoyl)dihydrolipoyllysine. (S)-2-Methylbutanoyl-CoA + Enzyme N6-(dihydrolipoyl)lysine <=> CoA + [Dihydrolipoyllysine-residue (2-methylpropanoyl)transferase] S-(2-methylbutanoyl)dihydrolipoyllysine (R03174, EC 2.3.1.168). Catalysed by 2-oxoisovalerate dehydrogenase E2 component (dihydrolipoyl transacylase): dbt.
  Links Enzyme N6-(dihydrolipoyl)lysine + 3-Methylbutanoyl-CoA and [Dihydrolipoyllysine-residue (2-methylpropanoyl)transferase] S-(3-methylbutanoyl)dihydrolipoyllysine. 3-Methylbutanoyl-CoA + Enzyme N6-(dihydrolipoyl)lysine <=> CoA + [Dihydrolipoyllysine-residue (2-methylpropanoyl)transferase] S-(3-methylbutanoyl)dihydrolipoyllysine (R04097, EC 2.3.1.168). Catalysed by 2-oxoisovalerate dehydrogenase E2 component (dihydrolipoyl transacylase): dbt.
  2-Oxoglutarate + Thiamin diphosphate => 3-Carboxy-1-hydroxypropyl-ThPP. 2-Oxoglutarate + Thiamin diphosphate <=> 3-Carboxy-1-hydroxypropyl-ThPP + CO2 (R00621, EC 1.2.4.2). Catalysed by 2-oxoglutarate dehydrogenase E1 component: ogdha (137866825), ogdhb (137869164), ogdhl (137880466).
  3-Carboxy-1-hydroxypropyl-ThPP + Enzyme N6-(lipoyl)lysine <=> [Dihydrolipoyllysine-residue succinyltransferase] S-succinyldihydrolipoyllysine + Thiamin diphosphate (R03316, EC 1.2.4.2). Catalysed by 2-oxoglutarate dehydrogenase E1 component: ogdha, ogdhb, ogdhl.
  Links Thiamin diphosphate + 3-Methyl-2-oxobutanoic acid and 2-Methyl-1-hydroxypropyl-ThPP. 3-Methyl-2-oxobutanoic acid + Thiamin diphosphate <=> 2-Methyl-1-hydroxypropyl-ThPP + CO2 (R07599, EC 1.2.4.4). Catalysed by 2-oxoisovalerate dehydrogenase E1 component subunit alpha: bckdha (137874756); 2-oxoisovalerate dehydrogenase E1 component subunit beta: bckdhb (137887230).
  Links 2-Methyl-1-hydroxypropyl-ThPP + Enzyme N6-(lipoyl)lysine and Thiamin diphosphate + [Dihydrolipoyllysine-residue (2-methylpropanoyl)transferase] S-(2-methylpropanoyl)dihydrolipoyllysine. 2-Methyl-1-hydroxypropyl-ThPP + Enzyme N6-(lipoyl)lysine <=> [Dihydrolipoyllysine-residue (2-methylpropanoyl)transferase] S-(2-methylpropanoyl)dihydrolipoyllysine + Thiamin diphosphate (R07600, EC 1.2.4.4). Catalysed by 2-oxoisovalerate dehydrogenase E1 component subunit alpha: bckdha; 2-oxoisovalerate dehydrogenase E1 component subunit beta: bckdhb.
  Links Thiamin diphosphate + 4-Methyl-2-oxopentanoate and 3-Methyl-1-hydroxybutyl-ThPP. 4-Methyl-2-oxopentanoate + Thiamin diphosphate <=> 3-Methyl-1-hydroxybutyl-ThPP + CO2 (R07601, EC 1.2.4.4). Catalysed by 2-oxoisovalerate dehydrogenase E1 component subunit alpha: bckdha; 2-oxoisovalerate dehydrogenase E1 component subunit beta: bckdhb.
  Links 3-Methyl-1-hydroxybutyl-ThPP + Enzyme N6-(lipoyl)lysine and Thiamin diphosphate + [Dihydrolipoyllysine-residue (2-methylpropanoyl)transferase] S-(3-methylbutanoyl)dihydrolipoyllysine. 3-Methyl-1-hydroxybutyl-ThPP + Enzyme N6-(lipoyl)lysine <=> [Dihydrolipoyllysine-residue (2-methylpropanoyl)transferase] S-(3-methylbutanoyl)dihydrolipoyllysine + Thiamin diphosphate (R07602, EC 1.2.4.4). Catalysed by 2-oxoisovalerate dehydrogenase E1 component subunit alpha: bckdha; 2-oxoisovalerate dehydrogenase E1 component subunit beta: bckdhb.
  Links Thiamin diphosphate + (S)-3-Methyl-2-oxopentanoic acid and 2-Methyl-1-hydroxybutyl-ThPP. (S)-3-Methyl-2-oxopentanoic acid + Thiamin diphosphate <=> 2-Methyl-1-hydroxybutyl-ThPP + CO2 (R07603, EC 1.2.4.4). Catalysed by 2-oxoisovalerate dehydrogenase E1 component subunit alpha: bckdha; 2-oxoisovalerate dehydrogenase E1 component subunit beta: bckdhb.
  Links 2-Methyl-1-hydroxybutyl-ThPP + Enzyme N6-(lipoyl)lysine and Thiamin diphosphate + [Dihydrolipoyllysine-residue (2-methylpropanoyl)transferase] S-(2-methylbutanoyl)dihydrolipoyllysine. 2-Methyl-1-hydroxybutyl-ThPP + Enzyme N6-(lipoyl)lysine <=> [Dihydrolipoyllysine-residue (2-methylpropanoyl)transferase] S-(2-methylbutanoyl)dihydrolipoyllysine + Thiamin diphosphate (R07604, EC 1.2.4.4). Catalysed by 2-oxoisovalerate dehydrogenase E1 component subunit alpha: bckdha; 2-oxoisovalerate dehydrogenase E1 component subunit beta: bckdhb.
  Thiamin diphosphate + 2-Oxoadipate => 4-Carboxy-1-hydroxybutyryl-ThPP. 2-Oxoadipate + Thiamin diphosphate <=> 4-Carboxy-1-hydroxybutyryl-ThPP + CO2 (R13166, EC 1.2.4.-). Catalysed by 2-oxoadipate dehydrogenase E1 component: dhtkd1 (137881536).
  4-Carboxy-1-hydroxybutyryl-ThPP + Enzyme N6-(lipoyl)lysine <=> [Dihydrolipoyllysine-residue succinyltransferase] S-glutaryldihydrolipoyllysine + Thiamin diphosphate (R13167, EC 1.2.4.-). Catalysed by 2-oxoadipate dehydrogenase E1 component: dhtkd1.
  [Dihydrolipoyllysine-residue succinyltransferase] S-glutaryldihydrolipoyllysine => Enzyme N6-(dihydrolipoyl)lysine + Glutaryl-CoA. Glutaryl-CoA + Enzyme N6-(dihydrolipoyl)lysine <=> CoA + [Dihydrolipoyllysine-residue succinyltransferase] S-glutaryldihydrolipoyllysine (R02571, EC 2.3.1.61). Catalysed by 2-oxoglutarate dehydrogenase E2 component (dihydrolipoamide succinyltransferase): dlst (137880388), 137882361.
  [Dihydrolipoyllysine-residue succinyltransferase] S-succinyldihydrolipoyllysine => Succinyl-CoA + Enzyme N6-(dihydrolipoyl)lysine. Succinyl-CoA + Enzyme N6-(dihydrolipoyl)lysine <=> CoA + [Dihydrolipoyllysine-residue succinyltransferase] S-succinyldihydrolipoyllysine (R02570, EC 2.3.1.61). Catalysed by 2-oxoglutarate dehydrogenase E2 component (dihydrolipoamide succinyltransferase): dlst, 137882361.
  Lipoyl-AMP => Enzyme N6-(lipoyl)lysine. Lipoyl-AMP + Lipoyl-carrier protein E2 <=> Enzyme N6-(lipoyl)lysine + AMP (R12450). Catalysed by lipoyltransferase 1: lipt1.

Name of this pathway: Lipoic acid metabolism - Cebidichthys violaceus (monkeyface prickleback)
KEGG pathway cve00785
Class: Metabolism > Metabolism of cofactors and vitamins

## Modules complete in this genome
  Glycine cleavage system (M00621)
  Pyruvate oxidation, pyruvate => acetyl-CoA (M00307)
  Lipoic acid biosynthesis, eukaryotes, octanoyl-ACP => dihydrolipoyl-H (M00882)
  Lipoic acid biosynthesis, animals and bacteria, octanoyl-ACP => dihydrolipoyl-H => dihydrolipoyl-E2 (M00883)
